Phospholipid biosynthesis in Candidatus Sumerlaea chitinivorans

Genome GCA_003290465.1 (Other_Bacteria); 6 of 8 orthologous groups present.

- PlsC, 1-acyl-sn-glycerol-3-phosphate acyltransferase (COG0204; EC 2.3.1.51): BRCON_0470 (AXA35247.1, 207 aa), BRCON_0690 (AXA35467.1, 236 aa)
  a 1-acyl-sn-glycero-3-phosphate + an acyl-CoA = a 1,2-diacyl-sn-glycero-3-phosphate + CoA
- CdsA, CDP-diglyceride synthetase (COG0575; EC 2.7.7.41): BRCON_0093 (AXA34870.1, 276 aa)
  a 1,2-diacyl-sn-glycero-3-phosphate + CTP + H(+) = a CDP-1,2-diacyl-sn-glycerol + diphosphate
- Cls, Phosphatidylserine/phosphatidylglycerophosphate/cardiolipin synthase (COG1502; EC 2.7.8.8): BRCON_2454 (AXA37224.1, 441 aa)
  a CDP-1,2-diacyl-sn-glycerol + L-serine = a 1,2-diacyl-sn-glycero-3-phospho-L-serine + CMP + H(+)
- Psd, Phosphatidylserine decarboxylase (COG0688; EC 4.1.1.65): BRCON_0583 (AXA35360.1, 226 aa)
  a 1,2-diacyl-sn-glycero-3-phospho-L-serine + H(+) = a 1,2-diacyl-sn-glycero-3-phosphoethanolamine + CO2
- PgsA, Phosphatidylglycerophosphate synthase (COG0558; EC 2.7.8.5): BRCON_0694 (AXA35471.1, 211 aa)
  a CDP-1,2-diacyl-sn-glycerol + sn-glycerol 3-phosphate = a 1,2-diacyl-sn-glycero-3-phospho-(1'-sn-glycero-3'-phosphate) + CMP + H(+)
- PgpB, Membrane-associated phospholipid phosphatase (COG0671; EC 3.1.3.27): BRCON_0597 (AXA35374.1, 689 aa)
  a 1,2-diacyl-sn-glycero-3-phospho-(1'-sn-glycero-3'-phosphate) + H2O = a 1,2-diacyl-sn-glycero-3-phospho-(1'-sn-glycerol) + phosphate
Not found in this genome: PlsB (COG2937), PgpA (COG1267)
